Organism: [Ruminococcus] lactaris ATCC 29176. Proteins placed by automatic annotation (unreviewed entries).

Sub-pathway: cob(II)yrinate a,c-diamide from sirohydrochlorin (anaerobic route)
Step 6 of 10: cobalt-precorrin-5B (C(1))-methyltransferase (EC 2.1.1.195). Genes: cbiD (RUMLAC_00822, B5CN34)
  Co-precorrin-5B + S-adenosyl-L-methionine = Co-precorrin-6A + S-adenosyl-L-homocysteine [RHEA:26285]

Sub-pathway: adenosylcobalamin from cob(II)yrinate a,c-diamide
Step 5 of 7: adenosylcobinamide-phosphate guanylyltransferase (EC 2.7.7.62); adenosylcobinamide kinase (EC 2.7.1.156). Genes: RUMLAC_00845 (B5CMZ9)
  adenosylcob(III)inamide phosphate + GTP + H(+) = adenosylcob(III)inamide-GDP + diphosphate [RHEA:22712]
  adenosylcob(III)inamide + ATP = adenosylcob(III)inamide phosphate + ADP + H(+) [RHEA:15769]
  adenosylcob(III)inamide + GTP = adenosylcob(III)inamide phosphate + GDP + H(+) [RHEA:15765]
Step 7 of 7: adenosylcobinamide-GDP ribazoletransferase (EC 2.7.8.26). Genes: cobS (RUMLAC_00834, B5CMY8)
  alpha-ribazole 5'-phosphate + adenosylcob(III)inamide-GDP = adenosylcob(III)alamin 5'-phosphate + GMP + H(+) [RHEA:23560]
  alpha-ribazole + adenosylcob(III)inamide-GDP = adenosylcob(III)alamin + GMP + H(+) [RHEA:16049]

Not placed at a step:
Other members. Genes: cobD (RUMLAC_00836, B5CMZ0), cobQ (RUMLAC_00839, B5CMZ3), cobH (RUMLAC_00846, B5CN00), cobK (RUMLAC_00820, B5CN32), cobM (RUMLAC_00824, B5CN36), cobJ (RUMLAC_00825, B5CN37), cbiT (RUMLAC_00826, B5CN38)

Pathway: adenosylcobalamin biosynthesis (cofactor biosynthesis) in [Ruminococcus] lactaris ATCC 29176.
